# Cell cycle organisation > mitosis and meiosis > chromosome segregation > centromere assembly and maintenance > CENH3-recruitment factor (KNL2/Mis18)

Organism: Marchantia polymorpha
Source: MapMan bin assignment (PLAZA 5.0)

Genes assigned to this bin (2):
- Mapoly0034s0011
- Mapoly0097s0029

Identifier: 13.3.2.2.4
Parent bin: Cell cycle organisation > mitosis and meiosis > chromosome segregation > centromere assembly and maintenance
